Cell division > cell cycle organisation > sister chromatid separation > spindle assembly checkpoint machinery > checkpoint protein (MAD2)
Marchantia polymorpha, MapMan bin assignment (MapMan store resource 538)

Identifier: 13.2.5.5.4
Parent bin: Cell division > cell cycle organisation > sister chromatid separation > spindle assembly checkpoint machinery

Genes assigned to this bin (1):
- mapoly0038s0109
